A KEGG organism pathway
Organism: Arcobacter acticola (Prokaryotes > Bacteria > Campylobacterota > Arcobacter)
Projected from a reference pathway through KEGG orthologs, so not all of it need apply to this organism.

## Reactions
* 3-Hydroxyanthranilate => Cinnavalininate. 2 3-Hydroxyanthranilate + 4 Oxygen <=> Cinnavalininate + 2 Superoxide + 2 Hydrogen peroxide + 2 H+ (R02670, EC 1.11.1.6). Catalysed by catalase: katA (AACT_2073).
* Crotonoyl-CoA => (S)-3-Hydroxybutanoyl-CoA. (S)-3-Hydroxybutanoyl-CoA <=> Crotonoyl-CoA + H2O (R03026, EC 4.2.1.17). Catalysed by 3-hydroxyacyl-CoA dehydrogenase / enoyl-CoA hydratase / 3-hydroxybutyryl-CoA epimerase: fadJ (AACT_1928).
* (S)-3-Hydroxybutanoyl-CoA => Acetoacetyl-CoA. (S)-3-Hydroxybutanoyl-CoA + NAD+ <=> Acetoacetyl-CoA + NADH + H+ (R01975, EC 1.1.1.35). Catalysed by 3-hydroxyacyl-CoA dehydrogenase / enoyl-CoA hydratase / 3-hydroxybutyryl-CoA epimerase: fadJ.
* Acetoacetyl-CoA => Acetyl-CoA. 2 Acetyl-CoA <=> CoA + Acetoacetyl-CoA (R00238, EC 2.3.1.9). Catalysed by acetyl-CoA C-acetyltransferase: AACT_0105.

Name of this pathway: Tryptophan metabolism - Arcobacter acticola
KEGG pathway paco00380
Class: Metabolism > Amino acid metabolism
